Organism: Frankia alni ACN14a. Proteins placed by automatic annotation (unreviewed entries).

Sub-pathway: 4-amino-2-methyl-5-diphosphomethylpyrimidine from 5-amino-1-(5-phospho-D-ribosyl)imidazole
Step 2 of 3: hydroxymethylpyrimidine kinase (EC 2.7.1.49); phosphooxymethylpyrimidine kinase (EC 2.7.4.7). Genes: thiD (FRAAL5819, Q0RDL7)
  4-amino-5-hydroxymethyl-2-methylpyrimidine + ATP = 4-amino-2-methyl-5-(phosphooxymethyl)pyrimidine + ADP + H(+) [RHEA:23096]
  4-amino-2-methyl-5-(phosphooxymethyl)pyrimidine + ATP = 4-amino-2-methyl-5-(diphosphooxymethyl)pyrimidine + ADP [RHEA:19893]

Sub-pathway: thiamine phosphate from 4-amino-2-methyl-5-diphosphomethylpyrimidine and 4-methyl-5-(2-phosphoethyl)-thiazole
Step 1 of 1: thiamine phosphate synthase (EC 2.5.1.3). Genes: thiE (FRAAL5075, Q0RFM7)
  2-(2-carboxy-4-methylthiazol-5-yl)ethyl phosphate + 4-amino-2-methyl-5-(diphosphooxymethyl)pyrimidine + 2 H(+) = thiamine phosphate + CO2 + diphosphate [RHEA:47848]
  4-methyl-5-(2-phosphooxyethyl)-thiazole + 4-amino-2-methyl-5-(diphosphooxymethyl)pyrimidine + H(+) = thiamine phosphate + diphosphate [RHEA:22328]
  2-[(2R,5Z)-2-carboxy-4-methylthiazol-5(2H)-ylidene]ethyl phosphate + 4-amino-2-methyl-5-(diphosphooxymethyl)pyrimidine + 2 H(+) = thiamine phosphate + CO2 + diphosphate [RHEA:47844]

Sub-pathway: thiamine diphosphate from thiamine phosphate
Step 1 of 1: thiamine-phosphate kinase (EC 2.7.4.16). Genes: thiL (FRAAL5979, Q0RD69)
  thiamine phosphate + ATP = thiamine diphosphate + ADP [RHEA:15913]

Not placed at a step:
Member: phosphomethylpyrimidine synthase (EC 4.1.99.17). Genes: thiC (FRAAL0800, Q0RSJ3)
  5-amino-1-(5-phospho-beta-D-ribosyl)imidazole + S-adenosyl-L-methionine = 4-amino-2-methyl-5-(phosphooxymethyl)pyrimidine + CO + 5'-deoxyadenosine + formate + L-methionine + 3 H(+) [RHEA:24840]
Member: thiazole synthase (EC 2.8.1.10). Genes: thiG (FRAAL5080, Q0RFM2)
  [ThiS sulfur-carrier protein]-C-terminal-Gly-aminoethanethioate + 2-iminoacetate + 1-deoxy-D-xylulose 5-phosphate = [ThiS sulfur-carrier protein]-C-terminal Gly-Gly + 2-[(2R,5Z)-2-carboxy-4-methylthiazol-5(2H)-ylidene]ethyl phosphate + 2 H2O + H(+) [RHEA:26297]
Member: aminopyrimidine aminohydrolase (EC 3.5.99.2). Genes: FRAAL1555 (Q0RQG4)
  4-amino-5-aminomethyl-2-methylpyrimidine + H2O = 4-amino-5-hydroxymethyl-2-methylpyrimidine + NH4(+) [RHEA:31799]
  thiamine + H2O = 5-(2-hydroxyethyl)-4-methylthiazole + 4-amino-5-hydroxymethyl-2-methylpyrimidine + H(+) [RHEA:17509]

Pathway: thiamine diphosphate biosynthesis (cofactor biosynthesis) in Frankia alni ACN14a.
